MapMan bin: Protein modification > acetylation > NatB N-terminal acetylase complex > auxiliary component NAA25
Species: Sequoiadendron giganteum
Database: MapMan bin assignment (PLAZA 5.0)
Identifier: 18.2.2.2
Parent bin: Protein modification > acetylation > NatB N-terminal acetylase complex

Genes assigned to this bin (2):
- SEGI_14366
- SEGI_36322
